One subsystem of AGORA2 Collinsella aerofaciens ERR2230140, a genome-scale metabolic model of Collinsella aerofaciens ERR2230140, version 2.01: 3 reactions and 1 gene.

reaction | equation | compartment | EC | gene rule | PMID
Dimethylallyltranstransferase | Dimethylallyl diphosphate + Isopentenyl diphosphate => Geranyl diphosphate + Diphosphate | cytosol | 2.5.1.1 | - | -
Geranyltranstransferase | Geranyl diphosphate + Isopentenyl diphosphate => Farnesyl diphosphate + Diphosphate | cytosol | 2.5.1.10 | - | -
Farnesyltranstransferase (Trans, Trans, Cis-Geranylgeranyl Diphosphate-Generating) | Farnesyl diphosphate + Isopentenyl diphosphate => Diphosphate + trans,trans,cis-Geranylgeranyl diphosphate | cytosol | 2.5.1.- | ERR2230140.contigs.RAST.CDS.1927 | -

Subsystem: Cholesterol metabolism